Thiamine diphosphate biosynthesis in Cohnella phaseoli

Class: Cofactor biosynthesis. Proteins placed by automatic annotation (unreviewed entries).

Sub-pathway: thiamine phosphate from 4-amino-2-methyl-5-diphosphomethylpyrimidine and 4-methyl-5-(2-phosphoethyl)-thiazole
Step 1 of 1: thiamine phosphate synthase (EC 2.5.1.3). Genes: thiE (DFP98_11868, A0A3D9IZF5)
  2-(2-carboxy-4-methylthiazol-5-yl)ethyl phosphate + 4-amino-2-methyl-5-(diphosphooxymethyl)pyrimidine + 2 H(+) = thiamine phosphate + CO2 + diphosphate [RHEA:47848]
  2-[(2R,5Z)-2-carboxy-4-methylthiazol-5(2H)-ylidene]ethyl phosphate + 4-amino-2-methyl-5-(diphosphooxymethyl)pyrimidine + 2 H(+) = thiamine phosphate + CO2 + diphosphate [RHEA:47844]
  4-methyl-5-(2-phosphooxyethyl)-thiazole + 4-amino-2-methyl-5-(diphosphooxymethyl)pyrimidine + H(+) = thiamine phosphate + diphosphate [RHEA:22328]

Sub-pathway: thiamine diphosphate from thiamine phosphate
Step 1 of 1: thiamine-phosphate kinase (EC 2.7.4.16). Genes: thiL (DFP98_10581, A0A3D9KHU8)
  thiamine phosphate + ATP = thiamine diphosphate + ADP [RHEA:15913]

Not placed at a step:
Member: glycine oxidase (EC 1.4.3.19). Genes: DFP98_11870 (A0A3D9IXB2)
  glycine + O2 + H2O = glyoxylate + H2O2 + NH4(+) [RHEA:11532]
Member: tRNA uracil 4-sulfurtransferase (EC 2.8.1.4). Genes: thiI (DFP98_12436, A0A3D9IR83)
  [ThiI sulfur-carrier protein]-S-sulfanyl-L-cysteine + a uridine in tRNA + 2 reduced [2Fe-2S]-[ferredoxin] + ATP + H(+) = [ThiI sulfur-carrier protein]-L-cysteine + a 4-thiouridine in tRNA + 2 oxidized [2Fe-2S]-[ferredoxin] + AMP + diphosphate [RHEA:24176]
  [ThiS sulfur-carrier protein]-C-terminal Gly-Gly-AMP + S-sulfanyl-L-cysteinyl-[cysteine desulfurase] + AH2 = [ThiS sulfur-carrier protein]-C-terminal-Gly-aminoethanethioate + L-cysteinyl-[cysteine desulfurase] + A + AMP + 2 H(+) [RHEA:43340]
Member: phosphomethylpyrimidine synthase (EC 4.1.99.17). Genes: thiC (DFP98_11866, A0A3D9IXS3)
  5-amino-1-(5-phospho-beta-D-ribosyl)imidazole + S-adenosyl-L-methionine = 4-amino-2-methyl-5-(phosphooxymethyl)pyrimidine + CO + 5'-deoxyadenosine + formate + L-methionine + 3 H(+) [RHEA:24840]
Member: thiazole synthase (EC 2.8.1.10). Genes: thiG (DFP98_11869, A0A3D9IXV7)
  [ThiS sulfur-carrier protein]-C-terminal-Gly-aminoethanethioate + 2-iminoacetate + 1-deoxy-D-xylulose 5-phosphate = [ThiS sulfur-carrier protein]-C-terminal Gly-Gly + 2-[(2R,5Z)-2-carboxy-4-methylthiazol-5(2H)-ylidene]ethyl phosphate + 2 H2O + H(+) [RHEA:26297]
Member: aminopyrimidine aminohydrolase (EC 3.5.99.2). Genes: pqqC (DFP98_12989, A0A3D9IHR9)
  4-amino-5-aminomethyl-2-methylpyrimidine + H2O = 4-amino-5-hydroxymethyl-2-methylpyrimidine + NH4(+) [RHEA:31799]
  thiamine + H2O = 5-(2-hydroxyethyl)-4-methylthiazole + 4-amino-5-hydroxymethyl-2-methylpyrimidine + H(+) [RHEA:17509]
